A6JL77
Organism: Rattus norvegicus (translated from human by orthology)
Identifier: A6JL77

Regulation collected from pathway and interaction resources:
- A0A0G2K8Y1 acts on A6JL77 [HINT, PhosphoPoint, SPIKE; PMID 14743216, 32707033, 17145710]
- A6IH00 acts on A6JL77 [PhosphoPoint, SPIKE; PMID 14743216, 17145710]
- Map3k1 acts on A6JL77 [PhosphoPoint, SPIKE; PMID 14743216, 17145710]
- A0A8I6ASJ8 induces transcription of A6JL77 [NTNU.Curated; PMID 12788937]
- A6IFX9 induces transcription of A6JL77 [ExTRI, GOA, NTNU.Curated; PMID 12788937]
- Elk1 (ETS domain-containing protein Elk-1) induces transcription of A6JL77 [ExTRI, NTNU.Curated, RegNetwork, TRED, DoRothEA confidence D; PMID 12788937]
- Binding partners, no direction known: Actb [HINT, HPRD; PMID 35271311, 38307855, 10748209]; Cct6a [HINT, IntAct; PMID 30955883, 31253771, 33836586, 35271311, 35449234, 36493755, 37193829, 37852256, 38307855, 30021884, 32814053]; Tcp1 [HINT, IntAct; PMID 30955883, 33836586, 35271311, 35449234, 36493755, 37193829, 37852256, 38307855, 30021884]